Organism: Solanum lycopersicum
Source: MapMan bin assignment (PLAZA 5.0)

Enzyme MurC (1):
- LOC101259915 (uncharacterized LOC101259915)

Enzyme MurD (1):
- LOC101254692 (uncharacterized LOC101254692)

Enzyme MurE (1):
LOC101055537

Enzyme MurF (1):
Solyc04g008880.4

D-alanine:D-alanine ligase (4):
- LOC104649147 (uncharacterized LOC104649147)
- Solyc07g032788.1
- Solyc09g015130.4
- Solyc10g085400.3

MapMan bin: Cell cycle organisation > organelle division > plastid division > peptidoglycan system > UDP-N-acetylmuramic acid pentapeptide formation
Identifier: 13.6.1.8.2
Parent bin: Cell cycle organisation > organelle division > plastid division > peptidoglycan system
Child terms with annotated genes: Cell cycle organisation > organelle division > plastid division > peptidoglycan system > UDP-N-acetylmuramic acid pentapeptide formation > enzyme MurC (1); Cell cycle organisation > organelle division > plastid division > peptidoglycan system > UDP-N-acetylmuramic acid pentapeptide formation > enzyme MurD (1); Cell cycle organisation > organelle division > plastid division > peptidoglycan system > UDP-N-acetylmuramic acid pentapeptide formation > enzyme MurE (1); Cell cycle organisation > organelle division > plastid division > peptidoglycan system > UDP-N-acetylmuramic acid pentapeptide formation > enzyme MurF (1); Cell cycle organisation > organelle division > plastid division > peptidoglycan system > UDP-N-acetylmuramic acid pentapeptide formation > D-alanine:D-alanine ligase (DDL) (4)
